Gluconeogenesis in Larkinella insperata LMG22510

Genome GCF_026248825.1 (Bacteroidota); 3 of 6 orthologous groups present.

- PckA, Phosphoenolpyruvate carboxykinase, ATP-dependent (COG1866; EC 4.1.1.49): OQ371_RS16550 (WP_265989273.1, 525 aa)
  oxaloacetate + ATP = phosphoenolpyruvate + ADP + CO2
- Fbp, Fructose-1,6-bisphosphatase (COG0158; EC 3.1.3.11): OQ371_RS04125 (WP_265992518.1, 333 aa)
  beta-D-fructose 1,6-bisphosphate + H2O = beta-D-fructose 6-phosphate + phosphate
- SuhB, Archaeal fructose-1,6-bisphosphatase (COG0483; EC 3.1.3.11): OQ371_RS23915 (WP_265990906.1, 287 aa)
  beta-D-fructose 1,6-bisphosphate + H2O = beta-D-fructose 6-phosphate + phosphate
Not found in this genome: PpsA (COG0574), PckG (COG1274), FbpC (COG3855)
